Organism: Chenopodium quinoa
Source: MapMan bin assignment (PLAZA 5.0)

Genes assigned to this bin (8):
AUR62016135, LOC110682217, AUR62028911, LOC110718290, AUR62010136, LOC110711125, LOC110740154, LOC110738063

MapMan bin: RNA biosynthesis > transcriptional regulation > transcription factor (CAMTA)
Identifier: 15.5.26
Parent bin: RNA biosynthesis > transcriptional regulation
